7-cyano-7-deazaguanine biosynthesis in Lactobacillus selangorensis

Class: Purine metabolism. Proteins placed by automatic annotation (unreviewed entries).

Member: 6-carboxytetrahydropterin synthase (EC 4.1.2.50). Genes: IV40_GL000528 (A0A0R2FPL4)
  7,8-dihydroneopterin 3'-triphosphate + H2O = 6-carboxy-5,6,7,8-tetrahydropterin + triphosphate + acetaldehyde + 2 H(+) [RHEA:27966]
